# Fluorobenzoate degradation - Deinococcus irradiatisoli
KEGG pathway dez00364
Organism: Deinococcus irradiatisoli (Prokaryotes > Bacteria > Deinococcota > Deinococcus)
Projected from a reference pathway through KEGG orthologs, so not all of it need apply to this organism.
Class: Metabolism > Xenobiotics biodegradation and metabolism

Reactions:
  5-Fluoromuconolactone => 2-Maleylacetate. 5-Fluoromuconolactone + H2O <=> 2-Maleylacetate + Hydrofluoric acid (R08120, EC 3.1.1.45). Catalysed by carboxymethylenebutenolidase: DKM44_02750.
  4-Fluoromuconolactone => 2-Maleylacetate. 4-Fluoromuconolactone + H2O <=> 2-Maleylacetate + Hydrofluoric acid (R08121, EC 3.1.1.45). Catalysed by carboxymethylenebutenolidase: DKM44_02750.
